Organism: Ignicoccus islandicus DSM 13165. Proteins placed by automatic annotation (unreviewed entries).

Sub-pathway: riboflavin from 2-hydroxy-3-oxobutyl phosphate and 5-amino-6-(D-ribitylamino)uracil
Step 1 of 2: 6,7-dimethyl-8-ribityllumazine synthase (EC 2.5.1.78). Genes: ribH (EYM_03065, A0A0U3E8C8)
  (2S)-2-hydroxy-3-oxobutyl phosphate + 5-amino-6-(D-ribitylamino)uracil = 6,7-dimethyl-8-(1-D-ribityl)lumazine + phosphate + 2 H2O + H(+) [RHEA:26152]
Step 2 of 2: riboflavin synthase (EC 2.5.1.9). Genes: EYM_04105 (A0A0U3E1C1)
  2 6,7-dimethyl-8-(1-D-ribityl)lumazine + H(+) = 5-amino-6-(D-ribitylamino)uracil + riboflavin [RHEA:20772]

Not placed at a step:
Other members. Genes: EYM_05815 (A0A0U2M9X1)

Pathway: riboflavin biosynthesis (cofactor biosynthesis) in Ignicoccus islandicus DSM 13165.
